# Enzyme classification > EC_6 ligases > EC_6.3 ligase forming carbon-nitrogen bond

Organism: Zostera marina
Source: MapMan bin assignment (PLAZA 5.0)

Genes assigned to this bin (7):
- Zosma03g35740
- Zosma04g11010
- Zosma04g17920
- Zosma05g20680
- Zosma06g09270
- Zosma07g02210
- Zosma883g00020

Identifier: 50.6.3
Parent bin: Enzyme classification > EC_6 ligases
